A KEGG organism pathway
Organism: Mesorhizobium australicum (Prokaryotes > Bacteria > Alphaproteobacteria > Mesorhizobium)
The steps and any description are KEGG's general ones. This genome's genes are matched to them by orthology.
Only part of this genome's gene assignments is listed here.

## Reaction sequence 1
(1) Pyruvate + Thiamin diphosphate => 2-(alpha-Hydroxyethyl)thiamine diphosphate. Pyruvate + Thiamin diphosphate <=> 2-(alpha-Hydroxyethyl)thiamine diphosphate + CO2 (R00014, EC 1.2.4.1). Catalysed by pyruvate dehydrogenase E1 component subunit alpha: Mesau_04180; pyruvate dehydrogenase E1 component subunit beta: Mesau_04179.
(2) 2-(alpha-Hydroxyethyl)thiamine diphosphate + Enzyme N6-(lipoyl)lysine <=> [Dihydrolipoyllysine-residue acetyltransferase] S-acetyldihydrolipoyllysine + Thiamin diphosphate (R03270, EC 1.2.4.1). Catalysed by pyruvate dehydrogenase E1 component subunit alpha: Mesau_04180; pyruvate dehydrogenase E1 component subunit beta: Mesau_04179.
(3) [Dihydrolipoyllysine-residue acetyltransferase] S-acetyldihydrolipoyllysine => Acetyl-CoA + Enzyme N6-(dihydrolipoyl)lysine. Acetyl-CoA + Enzyme N6-(dihydrolipoyl)lysine <=> CoA + [Dihydrolipoyllysine-residue acetyltransferase] S-acetyldihydrolipoyllysine (R02569, EC 2.3.1.12). Catalysed by pyruvate dehydrogenase E2 component (dihydrolipoyllysine-residue acetyltransferase): Mesau_01526, Mesau_04178.
* Alternative to steps 1-3: Pyruvate => Acetyl-CoA. Pyruvate + CoA + NAD+ <=> Acetyl-CoA + CO2 + NADH + H+ (R00209, EC 1.2.1.104). Catalysed by pyruvate dehydrogenase E1 component subunit alpha: Mesau_04180; pyruvate dehydrogenase E1 component subunit beta: Mesau_04179; dihydrolipoyl dehydrogenase: Mesau_00865, Mesau_01067, Mesau_04175; pyruvate dehydrogenase E2 component (dihydrolipoyllysine-residue acetyltransferase): Mesau_01526, Mesau_04178.
(4) Enzyme N6-(dihydrolipoyl)lysine <=> Enzyme N6-(lipoyl)lysine. Enzyme N6-(dihydrolipoyl)lysine + NAD+ <=> Enzyme N6-(lipoyl)lysine + NADH + H+ (R07618, EC 1.8.1.4). Catalysed by dihydrolipoyl dehydrogenase: Mesau_00865, Mesau_01067, Mesau_04175.

## Reaction sequence 2
(1) Octanoyl-[acp] => [Lipoyl-carrier protein E2]-N6-octanoyl-L-lysine. Octanoyl-[acp] + Lipoyl-carrier protein E2 <=> [Lipoyl-carrier protein E2]-N6-octanoyl-L-lysine + Acyl-carrier protein (R12427, EC 2.3.1.181). Catalysed by lipoyl(octanoyl) transferase: Mesau_03580.
(2) [Lipoyl-carrier protein E2]-N6-octanoyl-L-lysine => Enzyme N6-(dihydrolipoyl)lysine. [Lipoyl-carrier protein E2]-N6-octanoyl-L-lysine + [Fe-S] cluster scaffold protein carrying a [4Fe-4S]2+ cluster + 2 S-Adenosyl-L-methionine + 2 Reduced [2Fe-2S] ferredoxin + 8 H+ <=> Enzyme N6-(dihydrolipoyl)lysine + [Fe-S] cluster scaffold protein + 2 Hydrogen sulfide + 4 Fe2+ + 2 L-Methionine + 2 5'-Deoxyadenosine + 2 Oxidized [2Fe-2S] ferredoxin (R12423, EC 2.8.1.8). Catalysed by lipoyl synthase: Mesau_04173.
(3) From the substrate of step 1: Octanoyl-[acp] => [Glycine cleavage system H]-N6-octanoyl-L-lysine. Octanoyl-[acp] + Glycine cleavage system H <=> [Glycine cleavage system H]-N6-octanoyl-L-lysine + Acyl-carrier protein (R12428, EC 2.3.1.181). Catalysed by lipoyl(octanoyl) transferase: Mesau_03580.
(4) [Glycine cleavage system H]-N6-octanoyl-L-lysine => Dihydrolipoylprotein. [Glycine cleavage system H]-N6-octanoyl-L-lysine + [Fe-S] cluster scaffold protein carrying a [4Fe-4S]2+ cluster + 2 S-Adenosyl-L-methionine + 2 Reduced [2Fe-2S] ferredoxin + 8 H+ <=> Dihydrolipoylprotein + [Fe-S] cluster scaffold protein + 2 Hydrogen sulfide + 4 Fe2+ + 2 L-Methionine + 2 5'-Deoxyadenosine + 2 Oxidized [2Fe-2S] ferredoxin (R12424, EC 2.8.1.8). Catalysed by lipoyl synthase: Mesau_04173.

## Reaction sequence 3
(1) Glycine + Lipoylprotein <=> [Protein]-S8-aminomethyldihydrolipoyllysine + CO2 (R03425, EC 1.4.4.2). Catalysed by glycine cleavage system P protein (glycine dehydrogenase): Mesau_03834.
(2) [Protein]-S8-aminomethyldihydrolipoyllysine + Tetrahydrofolate <=> Dihydrolipoylprotein + 5,10-Methylenetetrahydrofolate + Ammonia (R04125, EC 2.1.2.10). Catalysed by glycine cleavage system T protein (aminomethyltransferase): Mesau_00678, Mesau_00943, Mesau_01483, Mesau_03836, Mesau_05223, Mesau_05240.
(3) Dihydrolipoylprotein <=> Lipoylprotein. Dihydrolipoylprotein + NAD+ <=> Lipoylprotein + NADH + H+ (R03815, EC 1.8.1.4). Catalysed by dihydrolipoyl dehydrogenase: Mesau_00865, Mesau_01067, Mesau_04175.
(4) From the substrate of step 2: Glycine + Tetrahydrofolate => Ammonia + 5,10-Methylenetetrahydrofolate. Glycine + Tetrahydrofolate + NAD+ <=> 5,10-Methylenetetrahydrofolate + Ammonia + CO2 + NADH + H+ (R01221, EC 1.4.1.27). Catalysed by glycine cleavage system P protein (glycine dehydrogenase): Mesau_03834; dihydrolipoyl dehydrogenase: Mesau_00865, Mesau_01067, Mesau_04175; glycine cleavage system T protein (aminomethyltransferase): Mesau_00678, Mesau_00943, Mesau_01483, Mesau_03836, Mesau_05223, Mesau_05240; glycine cleavage system H protein: Mesau_03835.

## Further reactions
* Links Enzyme N6-(dihydrolipoyl)lysine + 2-Methylpropanoyl-CoA and [Dihydrolipoyllysine-residue (2-methylpropanoyl)transferase] S-(2-methylpropanoyl)dihydrolipoyllysine. 2-Methylpropanoyl-CoA + Enzyme N6-(dihydrolipoyl)lysine <=> CoA + [Dihydrolipoyllysine-residue (2-methylpropanoyl)transferase] S-(2-methylpropanoyl)dihydrolipoyllysine (R02662, EC 2.3.1.168). Catalysed by 2-oxoisovalerate dehydrogenase E2 component (dihydrolipoyl transacylase): Mesau_00864.
* Links Enzyme N6-(dihydrolipoyl)lysine + (S)-2-Methylbutanoyl-CoA and [Dihydrolipoyllysine-residue (2-methylpropanoyl)transferase] S-(2-methylbutanoyl)dihydrolipoyllysine. (S)-2-Methylbutanoyl-CoA + Enzyme N6-(dihydrolipoyl)lysine <=> CoA + [Dihydrolipoyllysine-residue (2-methylpropanoyl)transferase] S-(2-methylbutanoyl)dihydrolipoyllysine (R03174, EC 2.3.1.168). Catalysed by 2-oxoisovalerate dehydrogenase E2 component (dihydrolipoyl transacylase): Mesau_00864.
* Links Enzyme N6-(dihydrolipoyl)lysine + 3-Methylbutanoyl-CoA and [Dihydrolipoyllysine-residue (2-methylpropanoyl)transferase] S-(3-methylbutanoyl)dihydrolipoyllysine. 3-Methylbutanoyl-CoA + Enzyme N6-(dihydrolipoyl)lysine <=> CoA + [Dihydrolipoyllysine-residue (2-methylpropanoyl)transferase] S-(3-methylbutanoyl)dihydrolipoyllysine (R04097, EC 2.3.1.168). Catalysed by 2-oxoisovalerate dehydrogenase E2 component (dihydrolipoyl transacylase): Mesau_00864.
* 2-Oxoglutarate + Thiamin diphosphate => 3-Carboxy-1-hydroxypropyl-ThPP. 2-Oxoglutarate + Thiamin diphosphate <=> 3-Carboxy-1-hydroxypropyl-ThPP + CO2 (R00621, EC 1.2.4.2). Catalysed by 2-oxoglutarate dehydrogenase E1 component: Mesau_01063.
* 3-Carboxy-1-hydroxypropyl-ThPP + Enzyme N6-(lipoyl)lysine <=> [Dihydrolipoyllysine-residue succinyltransferase] S-succinyldihydrolipoyllysine + Thiamin diphosphate (R03316, EC 1.2.4.2). Catalysed by 2-oxoglutarate dehydrogenase E1 component: Mesau_01063.
* Links Thiamin diphosphate + 3-Methyl-2-oxobutanoic acid and 2-Methyl-1-hydroxypropyl-ThPP. 3-Methyl-2-oxobutanoic acid + Thiamin diphosphate <=> 2-Methyl-1-hydroxypropyl-ThPP + CO2 (R07599, EC 1.2.4.4). Catalysed by 2-oxoisovalerate dehydrogenase E1 component subunit alpha: Mesau_00862; 2-oxoisovalerate dehydrogenase E1 component subunit beta: Mesau_00863.
* Links 2-Methyl-1-hydroxypropyl-ThPP + Enzyme N6-(lipoyl)lysine and Thiamin diphosphate + [Dihydrolipoyllysine-residue (2-methylpropanoyl)transferase] S-(2-methylpropanoyl)dihydrolipoyllysine. 2-Methyl-1-hydroxypropyl-ThPP + Enzyme N6-(lipoyl)lysine <=> [Dihydrolipoyllysine-residue (2-methylpropanoyl)transferase] S-(2-methylpropanoyl)dihydrolipoyllysine + Thiamin diphosphate (R07600, EC 1.2.4.4). Catalysed by 2-oxoisovalerate dehydrogenase E1 component subunit alpha: Mesau_00862; 2-oxoisovalerate dehydrogenase E1 component subunit beta: Mesau_00863.
* Links Thiamin diphosphate + 4-Methyl-2-oxopentanoate and 3-Methyl-1-hydroxybutyl-ThPP. 4-Methyl-2-oxopentanoate + Thiamin diphosphate <=> 3-Methyl-1-hydroxybutyl-ThPP + CO2 (R07601, EC 1.2.4.4). Catalysed by 2-oxoisovalerate dehydrogenase E1 component subunit alpha: Mesau_00862; 2-oxoisovalerate dehydrogenase E1 component subunit beta: Mesau_00863.
* Links 3-Methyl-1-hydroxybutyl-ThPP + Enzyme N6-(lipoyl)lysine and Thiamin diphosphate + [Dihydrolipoyllysine-residue (2-methylpropanoyl)transferase] S-(3-methylbutanoyl)dihydrolipoyllysine. 3-Methyl-1-hydroxybutyl-ThPP + Enzyme N6-(lipoyl)lysine <=> [Dihydrolipoyllysine-residue (2-methylpropanoyl)transferase] S-(3-methylbutanoyl)dihydrolipoyllysine + Thiamin diphosphate (R07602, EC 1.2.4.4). Catalysed by 2-oxoisovalerate dehydrogenase E1 component subunit alpha: Mesau_00862; 2-oxoisovalerate dehydrogenase E1 component subunit beta: Mesau_00863.
* Links Thiamin diphosphate + (S)-3-Methyl-2-oxopentanoic acid and 2-Methyl-1-hydroxybutyl-ThPP. (S)-3-Methyl-2-oxopentanoic acid + Thiamin diphosphate <=> 2-Methyl-1-hydroxybutyl-ThPP + CO2 (R07603, EC 1.2.4.4). Catalysed by 2-oxoisovalerate dehydrogenase E1 component subunit alpha: Mesau_00862; 2-oxoisovalerate dehydrogenase E1 component subunit beta: Mesau_00863.
* Links 2-Methyl-1-hydroxybutyl-ThPP + Enzyme N6-(lipoyl)lysine and Thiamin diphosphate + [Dihydrolipoyllysine-residue (2-methylpropanoyl)transferase] S-(2-methylbutanoyl)dihydrolipoyllysine. 2-Methyl-1-hydroxybutyl-ThPP + Enzyme N6-(lipoyl)lysine <=> [Dihydrolipoyllysine-residue (2-methylpropanoyl)transferase] S-(2-methylbutanoyl)dihydrolipoyllysine + Thiamin diphosphate (R07604, EC 1.2.4.4). Catalysed by 2-oxoisovalerate dehydrogenase E1 component subunit alpha: Mesau_00862; 2-oxoisovalerate dehydrogenase E1 component subunit beta: Mesau_00863.
* [Dihydrolipoyllysine-residue succinyltransferase] S-glutaryldihydrolipoyllysine => Enzyme N6-(dihydrolipoyl)lysine + Glutaryl-CoA. Glutaryl-CoA + Enzyme N6-(dihydrolipoyl)lysine <=> CoA + [Dihydrolipoyllysine-residue succinyltransferase] S-glutaryldihydrolipoyllysine (R02571, EC 2.3.1.61). Catalysed by 2-oxoglutarate dehydrogenase E2 component (dihydrolipoamide succinyltransferase): Mesau_01064.
* [Dihydrolipoyllysine-residue succinyltransferase] S-succinyldihydrolipoyllysine => Succinyl-CoA + Enzyme N6-(dihydrolipoyl)lysine. Succinyl-CoA + Enzyme N6-(dihydrolipoyl)lysine <=> CoA + [Dihydrolipoyllysine-residue succinyltransferase] S-succinyldihydrolipoyllysine (R02570, EC 2.3.1.61). Catalysed by 2-oxoglutarate dehydrogenase E2 component (dihydrolipoamide succinyltransferase): Mesau_01064.

The pathway described above: Lipoic acid metabolism - Mesorhizobium australicum
KEGG pathway mam00785
Class: Metabolism > Metabolism of cofactors and vitamins

## Modules complete in this genome
* Glycine cleavage system (M00621)
* Pyruvate oxidation, pyruvate => acetyl-CoA (M00307)
* Lipoic acid biosynthesis, plants and bacteria, octanoyl-ACP => dihydrolipoyl-E2/H (M00881)
